DNA replication in Kordia periserrulae

Class: Genetic information processing. Proteins placed by automatic annotation (unreviewed entries).

Member: ribonucleoside-diphosphate reductase (EC 1.17.4.1). Genes: C8N46_101766 (A0A2T6C787)
  a 2'-deoxyribonucleoside 5'-diphosphate + [thioredoxin]-disulfide + H2O = a ribonucleoside 5'-diphosphate + [thioredoxin]-dithiol [RHEA:23252]
Other members. Genes: C8N46_101767 (A0A2T6C798)
